Tetrahydrofolate interconversion in Syncephalastrum racemosum

Class: One-carbon metabolism. Proteins placed by automatic annotation (unreviewed entries).

Member: glycine hydroxymethyltransferase (EC 2.1.2.1). Genes: BCR43DRAFT_198037 (A0A1X2HHL2), BCR43DRAFT_486371 (A0A1X2HP63)
  (6R)-5,10-methylene-5,6,7,8-tetrahydrofolate + glycine + H2O = (6S)-5,6,7,8-tetrahydrofolate + L-serine [RHEA:15481]
Other members. Genes: BCR43DRAFT_458511 (A0A1X2HD73), BCR43DRAFT_512209 (A0A1X2HPP1), BCR43DRAFT_520385 (A0A1X2HVS9)
